# RNA processing > RNA modification > adenosine deamination > tRNA adenosine deaminase (TAD1)

Organism: Davidia involucrata
Source: MapMan bin assignment (PLAZA 5.0)

Genes assigned to this bin (1):
- Dinv43791

Identifier: 16.5.1.1
Parent bin: RNA processing > RNA modification > adenosine deamination
